(R)-pantothenate biosynthesis in Jatrophihabitans endophyticus

Class: Cofactor biosynthesis. Proteins placed by automatic annotation (unreviewed entries).

Sub-pathway: (R)-pantoate from 3-methyl-2-oxobutanoate
Step 1 of 2: 3-methyl-2-oxobutanoate hydroxymethyltransferase (EC 2.1.2.11). Genes: panB (SAMN05443575_2268, A0A1M5KUS1)
  (6R)-5,10-methylene-5,6,7,8-tetrahydrofolate + 3-methyl-2-oxobutanoate + H2O = 2-dehydropantoate + (6S)-5,6,7,8-tetrahydrofolate [RHEA:11824]

Sub-pathway: (R)-pantothenate from (R)-pantoate and beta-alanine
Step 1 of 1: pantoate--beta-alanine ligase (AMP-forming) (EC 6.3.2.1). Genes: panC (SAMN05443575_3458, A0A1M5R670)
  (R)-pantoate + beta-alanine + ATP = (R)-pantothenate + AMP + diphosphate + H(+) [RHEA:10912]
